Pathway: Porphyrin metabolism - Niveibacterium microcysteis
KEGG pathway niv00860
Organism: Niveibacterium microcysteis (Prokaryotes > Bacteria > Betaproteobacteria > Niveibacterium)
The steps and any description are KEGG's general ones. This genome's genes are matched to them by orthology.
Class: Metabolism > Metabolism of cofactors and vitamins

## Heme biosynthesis, plants and bacteria, glutamate => heme (module M00121, complete in this genome)
(1) L-Glutamate => L-Glutamyl-tRNA(Glu). tRNA(Glu) + L-Glutamate + ATP <=> L-Glutamyl-tRNA(Glu) + Diphosphate + AMP (R05578, EC 6.1.1.17). Catalysed by glutamyl-tRNA synthetase: gltX (JY500_09695).
(2) L-Glutamyl-tRNA(Glu) => (S)-4-Amino-5-oxopentanoate. L-Glutamyl-tRNA(Glu) + NADPH + H+ <=> (S)-4-Amino-5-oxopentanoate + tRNA(Glu) + NADP+ (R04109, EC 1.2.1.70). Catalysed by glutamyl-tRNA reductase: JY500_17575.
(3) (S)-4-Amino-5-oxopentanoate => 5-Aminolevulinate. 5-Aminolevulinate <=> (S)-4-Amino-5-oxopentanoate (R02272, EC 5.4.3.8). Catalysed by glutamate-1-semialdehyde 2,1-aminomutase: JY500_05085, hemL (JY500_20440).
(4) 5-Aminolevulinate => Porphobilinogen. 2 5-Aminolevulinate <=> Porphobilinogen + 2 H2O (R00036, EC 4.2.1.24). Catalysed by porphobilinogen synthase: hemB (JY500_15875).
(5) Porphobilinogen => Hydroxymethylbilane. 4 Porphobilinogen + H2O <=> Hydroxymethylbilane + 4 Ammonia (R00084, EC 2.5.1.61). Catalysed by hydroxymethylbilane synthase: hemC (JY500_17505).
(6) Hydroxymethylbilane => Uroporphyrinogen III. Hydroxymethylbilane <=> Uroporphyrinogen III + H2O (R03165, EC 4.2.1.75). Catalysed by uroporphyrinogen-III synthase: JY500_17500.
(7) Uroporphyrinogen III => Coproporphyrinogen III. Uroporphyrinogen III <=> Coproporphyrinogen III + 4 CO2 (R03197, EC 4.1.1.37). Catalysed by uroporphyrinogen decarboxylase: JY500_21055.
(8) Coproporphyrinogen III => Protoporphyrinogen IX. Coproporphyrinogen III + Oxygen <=> Protoporphyrinogen IX + 2 CO2 + 2 H2O (R03220, EC 1.3.3.3). Catalysed by coproporphyrinogen III oxidase: hemF (JY500_17475). Alternatively: Coproporphyrinogen III + 2 S-Adenosyl-L-methionine <=> Protoporphyrinogen IX + 2 CO2 + 2 L-Methionine + 2 5'-Deoxyadenosine (R06895, EC 1.3.98.3). Catalysed by oxygen-independent coproporphyrinogen III oxidase: hemN (JY500_09050).
(9) Protoporphyrinogen IX => Protoporphyrin. Protoporphyrinogen IX + 3 Acceptor <=> Protoporphyrin + 3 Reduced acceptor (R12605, EC 1.3.99.-). Catalysed by protoporphyrinogen IX oxidase: JY500_02275.
(10) Protoporphyrin => Heme. Protoporphyrin + Fe2+ <=> Heme + 2 H+ (R00310, EC 4.98.1.1). Catalysed by protoporphyrin/coproporphyrin ferrochelatase: JY500_12825.

## Cobalamin biosynthesis, cobyrinate a,c-diamide => cobalamin (module M00122, complete in this genome)
(1) Cob(II)yrinate a,c diamide => Adenosyl cobyrinate a,c diamide. 2 ATP + 2 Cob(II)yrinate a,c diamide + [Reduced NADPH---hemoprotein reductase] <=> 2 Triphosphate + 2 Adenosyl cobyrinate a,c diamide + [Oxidized NADPH---hemoprotein reductase] (R12184, EC 2.5.1.17). Catalysed by cob(I)alamin adenosyltransferase: JY500_09530.
(2) Adenosyl cobyrinate a,c diamide => Adenosyl cobyrinate hexaamide. Adenosyl cobyrinate a,c diamide + 4 L-Glutamine + 4 ATP + 4 H2O <=> Adenosyl cobyrinate hexaamide + 4 L-Glutamate + 4 Orthophosphate + 4 ADP (R05225, EC 6.3.5.10). Catalysed by adenosylcobyric acid synthase: JY500_20335.
(3) Adenosyl cobyrinate hexaamide => Adenosyl cobinamide. ATP + Adenosyl cobyrinate hexaamide + (R)-1-Aminopropan-2-ol <=> ADP + Orthophosphate + Adenosyl cobinamide (R07302, EC 6.3.1.10). Catalysed by cobalamin biosynthesis protein CobC: JY500_21835; adenosylcobinamide-phosphate synthase: JY500_13820, JY500_21830.
(4) Adenosyl cobinamide => Adenosyl cobinamide phosphate. Adenosyl cobinamide + ATP <=> Adenosyl cobinamide phosphate + ADP (R05221, EC 2.7.1.156). Catalysed by adenosylcobinamide kinase / adenosylcobinamide-phosphate guanylyltransferase: cobU (JY500_03120). Alternatively: Adenosyl cobinamide + GTP <=> Adenosyl cobinamide phosphate + GDP (R06558, EC 2.7.1.156). Catalysed by adenosylcobinamide kinase / adenosylcobinamide-phosphate guanylyltransferase: cobU.
Alternative to steps 3-4: Adenosyl cobyrinate hexaamide => Adenosyl cobinamide phosphate. Adenosyl cobyrinate hexaamide + D-1-Aminopropan-2-ol O-phosphate + ATP <=> Adenosyl cobinamide phosphate + ADP + Orthophosphate (R06529, EC 6.3.1.10). Catalysed by cobalamin biosynthesis protein CobC: JY500_21835; adenosylcobinamide-phosphate synthase: JY500_13820, JY500_21830.
(5) Adenosyl cobinamide phosphate => Adenosine-GDP-cobinamide. Adenosyl cobinamide phosphate + GTP <=> Adenosine-GDP-cobinamide + Diphosphate (R05222, EC 2.7.7.62). Catalysed by adenosylcobinamide kinase / adenosylcobinamide-phosphate guanylyltransferase: cobU.
(6) New starting compound: Dimethylbenzimidazole => N1-(5-Phospho-alpha-D-ribosyl)-5,6-dimethylbenzimidazole. Nicotinate D-ribonucleotide + Dimethylbenzimidazole <=> Nicotinate + N1-(5-Phospho-alpha-D-ribosyl)-5,6-dimethylbenzimidazole + H+ (R04148, EC 2.4.2.21). Catalysed by nicotinate-nucleotide--dimethylbenzimidazole phosphoribosyltransferase: cobT (JY500_03115).
(7) N1-(5-Phospho-alpha-D-ribosyl)-5,6-dimethylbenzimidazole => alpha-Ribazole. N1-(5-Phospho-alpha-D-ribosyl)-5,6-dimethylbenzimidazole + H2O <=> alpha-Ribazole + Orthophosphate (R04594, EC 3.1.3.73). Catalysed by alpha-ribazole phosphatase: cobC (JY500_03105).
(8) Adenosine-GDP-cobinamide + alpha-Ribazole => Cobamide coenzyme. Cobamide coenzyme + GMP <=> Adenosine-GDP-cobinamide + alpha-Ribazole (R05223, EC 2.7.8.26). Catalysed by adenosylcobinamide-GDP ribazoletransferase: JY500_03110.

## Further reactions
Uroporphyrinogen III => Precorrin 2. 2 S-Adenosyl-L-methionine + Uroporphyrinogen III <=> 2 S-Adenosyl-L-homocysteine + Precorrin 2 (R03194, EC 2.1.1.107). Catalysed by uroporphyrin-III C-methyltransferase: JY500_17495.
Sirohydrochlorin => Cobalt-sirohydrochlorin. Sirohydrochlorin + Cobalt ion <=> Cobalt-sirohydrochlorin + 2 H+ (R05807, EC 4.99.1.3). Catalysed by sirohydrochlorin cobaltochelatase: JY500_16490.
Hydrogenobyrinate a,c diamide => Cob(II)yrinate a,c diamide. Hydrogenobyrinate a,c diamide + Cobalt ion + ATP + H2O <=> Cob(II)yrinate a,c diamide + Orthophosphate + ADP + H+ (R05227, EC 6.6.1.2). Catalysed by cobaltochelatase CobN: cobN (JY500_08350).
Coproporphyrin III => Fe-coproporphyrin III. Fe-coproporphyrin III + 2 H+ <=> Coproporphyrin III + Fe2+ (R11329, EC 4.99.1.9). Catalysed by protoporphyrin/coproporphyrin ferrochelatase: JY500_12825.
Siroheme => 12,18-Didecarboxysiroheme. Siroheme <=> 12,18-Didecarboxysiroheme + 2 CO2 (R12000, EC 4.1.1.111). Catalysed by siroheme decarboxylase: JY500_02635, JY500_02640, JY500_02645.
Cob(I)yrinate a,c diamide => Adenosyl cobyrinate a,c diamide. Cob(I)yrinate a,c diamide + ATP <=> Adenosyl cobyrinate a,c diamide + Triphosphate (R05220, EC 2.5.1.17). Catalysed by cob(I)alamin adenosyltransferase: JY500_09530.
Uroporphyrinogen I => Coproporphyrinogen I. Uroporphyrinogen I <=> Coproporphyrinogen I + 4 CO2 (R04972, EC 4.1.1.37). Catalysed by uroporphyrinogen decarboxylase: JY500_21055.
Fe2+ => Fe3+. Oxygen + 4 Fe2+ + 4 H+ <=> 4 Fe3+ + 2 H2O (R00078, EC 1.16.3.1). Catalysed by bacterioferritin: bfr (JY500_03800).
Heme => Heme O. Heme + H2O + trans,trans-Farnesyl diphosphate <=> Heme O + Diphosphate (R07411, EC 2.5.1.141). Catalysed by heme o synthase: JY500_02875.
Heme O => Heme A. Heme O + H2O + 2 Acceptor <=> Heme A + 2 Reduced acceptor (R07412, EC 1.17.99.9). Catalysed by heme a synthase: JY500_02870.
Dihydro-heme d1 => Heme d1. Dihydro-heme d1 + Acceptor <=> Heme d1 + Reduced acceptor (R12698). Catalysed by dihydro-heme d1 dehydrogenase: JY500_18345.
Cob(I)alamin => Cobamide coenzyme. ATP + Cob(I)alamin <=> Triphosphate + Cobamide coenzyme (R01492, EC 2.5.1.17). Catalysed by cob(I)alamin adenosyltransferase: JY500_09530.
Cobinamide => Adenosyl cobinamide. ATP + Cobinamide <=> Triphosphate + Adenosyl cobinamide (R07268, EC 2.5.1.17). Catalysed by cob(I)alamin adenosyltransferase: JY500_09530.

## Modules complete in this genome
Heme biosynthesis, plants and bacteria, glutamate => heme (M00121)
Cobalamin biosynthesis, cobyrinate a,c-diamide => cobalamin (M00122)
